# Autophagy - animal - Cebus imitator (Panamanian white-faced capuchin)
KEGG pathway cimi04140
Organism: Cebus imitator (Panamanian white-faced capuchin) (Eukaryotes > Animals > Mammals > Primates)
Projected from a reference pathway through KEGG orthologs, so not all of it need apply to this organism.
Class: Cellular Processes > Transport and catabolism

Autophagy (or macroautophagy) is a cellular catabolic pathway involving in protein degradation, organelle turnover, and non-selective breakdown of cytoplasmic components, which is evolutionarily conserved among eukaryotes and exquisitely regulated. This progress initiates with production of the autophagosome, a double-membrane intracellular structure of reticular origin that engulfs cytoplasmic contents and ultimately fuses with lysosomes for cargo degradation. Autophagy is regulated in response to extra- or intracellular stress and signals such as starvation, growth factor deprivation and ER stress. Constitutive level of autophagy plays an important role in cellular homeostasis and maintains quality control of essential cellular components.

Interactions and regulation (reference wiring, genes placed by orthology)
* The complex of IGF1R + INS activates IRS1/IRS2/IRS4.
* The complex of IGF1R + INS indirectly activates HRAS group (HRAS, KRAS, NRAS, MRAS, RRAS, RRAS2, 108289201 [NRAS], 108299971 [RRAS2]).
* IRS1/IRS2/IRS4 activates PIK3CD group (PIK3CD, PIK3CA, PIK3CB, PIK3R2, PIK3R1, PIK3R3).
* PIK3CD group activates Phosphatidylinositol-3,4,5-trisphosphate by phosphorylation.
* Phosphatidylinositol-3,4,5-trisphosphate activates PDPK1.
* PDPK1 activates AKT2/AKT1/AKT3 by phosphorylation.
* AKT2/AKT1/AKT3 inhibits the complex of TSC2 + TSC1 by phosphorylation.
* The complex of TSC2 + TSC1 inhibits RHEB.
* RHEB activates the complex of RPTOR + DEPTOR + MTOR + AKT1S1 + MLST8.
* The complex of RPTOR + DEPTOR + MTOR + AKT1S1 + MLST8 activates IGBP1/108314621 [IGBP1] and RPS6KB2/RPS6KB1.
* The complex of RPTOR + DEPTOR + MTOR + AKT1S1 + MLST8 inhibits ULK1/ULK2 and ATG13 by phosphorylation.
* RPS6KB2/RPS6KB1 indirectly inhibits IRS1/IRS2/IRS4.
* IGBP1/108314621 [IGBP1] activates PPP2CA/PPP2CB.
* PPP2CA/PPP2CB inhibits ULK1/ULK2 by dephosphorylation.
* ULK1/ULK2 activates ATG2B/ATG2A, RB1CC1, ATG13, BECN1/BECN2, AMBRA1 and SMCR8 by phosphorylation.
* ULK1/ULK2 activates ATG14.
* ULK1/ULK2 binds ATG101/108299074 [ATG101].
* ATG13 activates ATG9B/ATG9A, ATG14 and VMP1.
* ATG13 binds RB1CC1 and ATG101/108299074 [ATG101].
* RB1CC1 activates ATG16L1/ATG16L2.
* VMP1 activates BECN1/BECN2.
* BECN1/BECN2 activates 108285562 [NRBF2]/108301025 [NRBF2] and PIK3C3.
* 108285562 [NRBF2]/108301025 [NRBF2] activates PIK3C3.
* PIK3C3 activates 1-Phosphatidyl-D-myo-inositol by phosphorylation.
* ATG14 activates 108285562 [NRBF2]/108301025 [NRBF2].
* ATG14 binds BECN1/BECN2.
* ATG2B/ATG2A binds WIPI1 group (WIPI1, WIPI2, WDR45, WDR45B).
* WIPI1 group activates ATG16L1/ATG16L2.
* AMBRA1 activates BECN1/BECN2 by phosphorylation.
* AMBRA1 activates TRAF6.
* TRAF6 activates ULK1/ULK2 by ubiquitination.
* HRAS group indirectly activates PDPK1.
* HRAS group activates RAF1.
* RAF1 activates MAP2K2/108282680 [MAP2K1] by phosphorylation.
* MAP2K2/108282680 [MAP2K1] activates MAPK1/MAPK3 by phosphorylation.
* MAPK1/MAPK3 activates the complex of TSC2 + TSC1 by phosphorylation.
* PTEN inhibits Phosphatidylinositol-3,4,5-trisphosphate by dephosphorylation.
* DEPTOR inhibits MTOR.
* The complex of TBK1 + TANK activates SMCR8 by phosphorylation.
* The complex of C9orf72 + WDR41 + SMCR8 activates RAB8A/RAB39B.
* RAB8A/RAB39B binds GDP.
* RAB8A/RAB39B binds GTP.
* RAB8A/RAB39B activates SQSTM1.
* RAB1A activates C9orf72.
* C9orf72 binds ULK1/ULK2, ATG13 and RB1CC1.
* HIF1A indirectly activates DDIT4 and BNIP3.
* BNIP3 inhibits RHEB and the complex of BCL2 + BCL2L1.
* The complex of BCL2 + BCL2L1 inhibits BECN1/BECN2.
* DDIT4 activates the complex of TSC2 + TSC1.
* PRKCD activates MAPK8/MAPK9/MAPK10.
* MAPK8/MAPK9/MAPK10 inhibits the complex of BCL2 + BCL2L1 by phosphorylation.
* The complex of RRAGA/RRAGB/108304926 [RRAGA_B] + RRAGD/RRAGC activates the complex of RPTOR + DEPTOR + MTOR + AKT1S1 + MLST8.
* MLST8 binds MTOR.
* CAMKK2 activates PRKAA1/PRKAA2 by phosphorylation.
* PRKAA1/PRKAA2 activates the complex of TSC2 + TSC1 by phosphorylation.
* PRKAA1/PRKAA2 inhibits RPTOR by phosphorylation.
* RPTOR binds MTOR.
* MAP3K7 activates PRKAA1/PRKAA2 by phosphorylation.
* PRKACA group (PRKACA, PRKACB, PRKACG, 108284294 [PKA], 108309036 [PKA]) inhibits PRKAA1/PRKAA2, ULK1/ULK2, ATG13 and GABARAPL2 group (GABARAPL2, GABARAP, GABARAPL1, MAP1LC3A, MAP1LC3C, MAP1LC3B, 108284210 [GABARAP], 108310465 [GABARAP]) by phosphorylation.
* PRKACA group activates AKT1S1 by phosphorylation.
* AKT1S1 inhibits MTOR and RPTOR.
* ITPR1 inhibits BECN1/BECN2.
* TP53INP2 activates VMP1 and GABARAPL2 group.
* STX17 activates ATG14.
* SUPT20HL1/SUPT20H activates ATG9B/ATG9A.
* SH3GLB1 activates UVRAG and ATG9B/ATG9A.
* UVRAG indirectly inhibits ATG14.
* UVRAG activates RUBCN and BECN1/BECN2.
* RUBCN indirectly inhibits PIK3C3.
* PRAP1/108317591 [PRAP1] indirectly activates STK11.
* STK11 activates PRKAA1/PRKAA2 by phosphorylation.
* ERN1 indirectly activates MAPK8/MAPK9/MAPK10.
* EIF2AK3 phosphorylates EIF2S1/119468660 [EIF2S1].
* EIF2AK4 phosphorylates EIF2S1/119468660 [EIF2S1].
* DAPK3/DAPK2/DAPK1 activates BECN1/BECN2 by phosphorylation.
* BAD inhibits the complex of BCL2 + BCL2L1.
* HMGB1 group (HMGB1, 108283399 [HMGB1], 108306798 [HMGB1], 108312250 [HMGB1]) activates BECN1/BECN2.
* PIK3R4 activates PIK3C3.
* MTMR3/MTMR4 inhibits 1-Phosphatidyl-1D-myo-inositol 3-phosphate by dephosphorylation.
* 1-Phosphatidyl-1D-myo-inositol 3-phosphate activates WIPI1 group and ZFYVE1.
* MTMR14 inhibits 1-Phosphatidyl-1D-myo-inositol 3-phosphate by dephosphorylation.
* ATG7 activates ATG12/108304551 [ATG12] and GABARAPL2 group.
* ATG12/108304551 [ATG12] binds ATG5.
* ATG10 activates ATG12/108304551 [ATG12].
* ATG16L1/ATG16L2 binds the complex of ATG5 + ATG12/108304551 [ATG12].
* RAB33B activates ATG16L1/ATG16L2.
* The complex of ATG12/108304551 [ATG12] + ATG5 + ATG16L1/ATG16L2 activates ATG3.
* The complex of ATG12/108304551 [ATG12] + ATG5 + ATG16L1/ATG16L2 indirectly activates GABARAPL2 group.
* ATG3 activates GABARAPL2 group.
* PRKCQ indirectly activates GABARAPL2 group.
* ATG4D group (ATG4D, ATG4B, ATG4C, ATG4A) activates GABARAPL2 group.
* CFLAR inhibits ATG3.
* Phosphatidylethanolamine binds GABARAPL2 group.
* GABARAPL2 group binds SQSTM1 group (SQSTM1, NBR1, OPTN, CALCOCO2, TAX1BP1, WDFY3).
* SQSTM1 group binds UBA52 group (UBA52, RPS27A, 108282363 [RP-L40e], 108282623 [RP-L40e], 108292298 [RP-L40e], 108304629 [RP-L40e], 108283281 [RP-S27Ae], 108285114 [RP-S27Ae], 108290397 [RP-S27Ae], 108299046 [RP-S27Ae], 108305407 [RP-S27Ae], 108305537 [RP-S27Ae], 108306503 [RP-S27Ae], 108315963 [RP-S27Ae], 108294521 [UBB_C]).
* STX17 binds SNAP29.
* SNAP29 binds VAMP8.
* YKT6/108297796 [YKT6] binds SNAP29.
* SNAP29 binds STX7.
* GABARAPL2 group binds EPG5, PLEKHM1, VPS11 group (VPS11, VPS16, VPS18, VPS33A, VPS39, 108296861 [VPS41]), BIRC6 and GORASP1/GORASP2.
* EPG5 binds RAB7A/RAB7B.
* GORASP1/GORASP2 binds LAMP2/108297103 [LAMP1_2].
* VPS11 group binds RAB7A/RAB7B.
* PLEKHM1 binds RAB7A/RAB7B.

Genes
* WIPI1 (108281663): WD repeat domain phosphoinositide-interacting protein 1 [K17908]
* PRKACA (108281936): cAMP-dependent protein kinase catalytic subunit alpha isoform X1 [K04345; EC 2.7.11.11]
* 108282363: ubiquitin-large subunit ribosomal protein L40e [K02927]
* 108282623: ubiquitin-large subunit ribosomal protein L40e [K02927]
* 108282680: dual specificity mitogen-activated protein kinase kinase 1-like [K04368; EC 2.7.12.2]
* 108283281: ubiquitin-40S ribosomal protein S27a-like [K02977]
* MTMR3 (108283333): myotubularin-related protein 3 isoform X1 [K18082; EC 3.1.3.48, 3.1.3.64, 3.1.3.95]
* 108283399: high mobility group protein B1-like [K10802]
* PRKACB (108283458): cAMP-dependent protein kinase catalytic subunit beta isoform X1 [K04345; EC 2.7.11.11]
* SH3GLB1 (108283503): endophilin-B1 isoform X1 [K11248]
* ATG4D (108283580): cysteine protease ATG4D isoform X1 [K08342; EC 3.4.22.-]
* RRAGA (108284017): ras-related GTP-binding protein A [K16185]
* EIF2S1 (108284112): eukaryotic translation initiation factor 2 subunit 1 [K03237]
* 108284210: GABA(A) receptor-associated protein [K08341]
* 108284294: LOW QUALITY PROTEIN: cAMP-dependent protein kinase catalytic subunit gamma-like [K04345; EC 2.7.11.11]
* RAB8A (108284461): ras-related protein Rab-8A [K07901]
* IGBP1 (108284469): immunoglobulin-binding protein 1 [K17606]
* PIK3R2 (108284538): phosphatidylinositol 3-kinase regulatory subunit beta [K02649]
* UBA52 (108284560): ubiquitin-60S ribosomal protein L40 [K02927]
* RAF1 (108284634): RAF proto-oncogene serine/threonine-protein kinase isoform X1 [K04366; EC 2.7.11.1]
* ATG7 (108284646): ubiquitin-like modifier-activating enzyme ATG7 isoform X1 [K08337]
* MTMR14 (108284687): myotubularin-related protein 14 isoform X1 [K18086; EC 3.1.3.64, 3.1.3.95]
* IRS2 (108284872): insulin receptor substrate 2 [K07187]
* ATG12 (108285034): ubiquitin-like protein ATG12 [K08336]
* 108285114: ubiquitin-40S ribosomal protein S27a-like [K02977]
* 108285562: nuclear receptor-binding factor 2 [K21246]
* RAB33B (108285587): ras-related protein Rab-33B [K07920]
* MTOR (108285700): serine/threonine-protein kinase mTOR [K07203; EC 2.7.11.1]
* AKT2 (108285792): RAC-beta serine/threonine-protein kinase isoform X1 [K04456; EC 2.7.11.1]
* PIK3CD (108286022): phosphatidylinositol 4,5-bisphosphate 3-kinase catalytic subunit delta isoform isoform X1 [K00922; EC 2.7.1.153]
* MAPK8 (108286678): mitogen-activated protein kinase 8 isoform X1 [K04440; EC 2.7.11.24]
* VPS16 (108286750): vacuolar protein sorting-associated protein 16 homolog isoform X1 [K20180]
* AKT1 (108287186): RAC-alpha serine/threonine-protein kinase [K04456; EC 2.7.11.1]
* PIK3CA (108287732): phosphatidylinositol 4,5-bisphosphate 3-kinase catalytic subunit alpha isoform [K00922; EC 2.7.1.153]
* RRAGD (108288014): ras-related GTP-binding protein D [K16186]
* TBK1 (108288399): serine/threonine-protein kinase TBK1 [K05410; EC 2.7.11.10]
* MAP2K2 (108288453): dual specificity mitogen-activated protein kinase kinase 2 [K04369; EC 2.7.12.2]
* DAPK3 (108288457): death-associated protein kinase 3 [K08803; EC 2.7.11.1]
* INS (108288726): insulin [K04526]
* ATG10 (108288775): ubiquitin-like-conjugating enzyme ATG10 isoform X1 [K17888]
* HRAS (108288791): GTPase HRas isoform X1 [K02833]
* DAPK2 (108288917): death-associated protein kinase 2 isoform X1 [K08803; EC 2.7.11.1]
* GORASP1 (108289093): Golgi reassembly-stacking protein 1 isoform X3 [K26797]
* 108289201: GTPase NRas-like [K07828]
* C9orf72 (108289450): guanine nucleotide exchange C9orf72 homolog [K23609]
* NBR1 (108289783): next to BRCA1 gene 1 protein isoform X1 [K17987]
* BECN1 (108289803): beclin-1 isoform X1 [K08334]
* PIK3R4 (108290361): phosphoinositide 3-kinase regulatory subunit 4 [K08333; EC 2.7.11.1]
* 108290397: ubiquitin-40S ribosomal protein S27a-like [K02977]
* ATG4B (108290774): cysteine protease ATG4B isoform X1 [K08342; EC 3.4.22.-]
* MLST8 (108290923): target of rapamycin complex subunit LST8 [K08266]
* TSC2 (108290925): tuberin isoform X1 [K07207]
* PDPK1 (108291018): 3-phosphoinositide-dependent protein kinase 1 isoform X1 [K06276; EC 2.7.11.1]
* RAB7A (108291524): ras-related protein Rab-7a [K07897; EC 3.6.5.2]
* AKT1S1 (108292019): proline-rich AKT1 substrate 1 isoform X3 [K16184]
* ITPR1 (108292033): inositol 1,4,5-trisphosphate receptor type 1 isoform X1 [K04958]
* 108292298: ubiquitin-large subunit ribosomal protein L40e [K02927]
* PRKCQ (108292349): protein kinase C theta type isoform X1 [K18052; EC 2.7.11.13]
* BNIP3 (108292571): LOW QUALITY PROTEIN: BCL2/adenovirus E1B 19 kDa protein-interacting protein 3 [K15464]
* ULK1 (108292658): serine/threonine-protein kinase ULK1 [K21357; EC 2.7.11.1]
* TP53INP2 (108292739): tumor protein p53-inducible nuclear protein 2 isoform X1 [K21247]
* MAP1LC3A (108292805): microtubule-associated proteins 1A/1B light chain 3A [K10435]
* STK11 (108293173): serine/threonine-protein kinase STK11 isoform X1 [K07298; EC 2.7.11.1]
* BCL2L1 (108293471): bcl-2-like protein 1 [K04570]
* SMCR8 (108293472): guanine nucleotide exchange protein SMCR8 [K23611]
* ULK2 (108293490): serine/threonine-protein kinase ULK2 isoform X1 [K08269; EC 2.7.11.1]
* YKT6 (108293812): synaptobrevin homolog YKT6 [K08516]
* ATG14 (108294063): beclin 1-associated autophagy-related key regulator [K17889]
* RAB39B (108294370): ras-related protein Rab-39B [K07925]
* VPS39 (108294420): vam6/Vps39-like protein isoform X1 [K20183]
* LAMP2 (108294450): lysosome-associated membrane glycoprotein 2 isoform X1 [K06528]
* 108294521: LOW QUALITY PROTEIN: uncharacterized protein LOC108294521 [K08770]
* SUPT20HL1 (108294571): LOW QUALITY PROTEIN: transcription factor SPT20 homolog-like 1 [K21245]
* RRAGB (108294874): ras-related GTP-binding protein B isoform X1 [K16185]
* IGF1R (108294997): insulin-like growth factor 1 receptor [K05087; EC 2.7.10.1]
* SQSTM1 (108295214): sequestosome-1 isoform X1 [K14381]
* MAPK9 (108295228): mitogen-activated protein kinase 9 isoform X2 [K04440; EC 2.7.11.24]
* TSC1 (108295422): hamartin [K07206]
* PIK3R1 (108295514): phosphatidylinositol 3-kinase regulatory subunit alpha isoform X1 [K02649]
* ERN1 (108295573): serine/threonine-protein kinase/endoribonuclease IRE1 [K08852; EC 2.7.11.1, 3.1.26.-]
* VAMP8 (108295697): vesicle-associated membrane protein 8 [K08512]
* MAPK1 (108296197): mitogen-activated protein kinase 1 [K04371; EC 2.7.11.24]
* SNAP29 (108296211): synaptosomal-associated protein 29 [K08509]
* RRAGC (108296293): ras-related GTP-binding protein C [K16186]
* MAPK3 (108296669): mitogen-activated protein kinase 3 [K04371; EC 2.7.11.24]
* 108296861: vacuolar protein sorting-associated protein 41 [K20184]
* 108297103: lysosome-associated membrane glycoprotein 1 [K06528]
* PRAP1 (108297214): proline-rich acidic protein 1 [K21250]
* RHEB (108297459): GTP-binding protein Rheb [K07208]
* CTSD (108297748): cathepsin D [K01379; EC 3.4.23.5]
* ATG9B (108297776): autophagy-related protein 9B [K17907]
* 108297796: synaptobrevin homolog YKT6 [K08516]
* WDR45 (108298372): WD repeat domain phosphoinositide-interacting protein 4 isoform X1 [K22991]
* RRAS (108298389): ras-related protein R-Ras [K07829]
* 108299046: ubiquitin-40S ribosomal protein S27a-like [K02977]
* 108299074: autophagy-related protein 101 [K19730]
* RAB1A (108299701): ras-related protein Rab-1A [K07874]
* 108299971: ras-related protein R-Ras2-like [K07830]
* KRAS (108300272): GTPase KRas isoform X2 [K07827]
* VPS11 (108300628): vacuolar protein sorting-associated protein 11 homolog isoform X1 [K20179]
* PIK3CB (108300786): phosphatidylinositol 4,5-bisphosphate 3-kinase catalytic subunit beta isoform isoform X1 [K00922; EC 2.7.1.153]
* 108301025: nuclear receptor-binding factor 2 [K21246]
* NRAS (108301162): GTPase NRas isoform X2 [K07828]
* RPTOR (108301563): regulatory-associated protein of mTOR [K07204]
* WDR45B (108301609): WD repeat domain phosphoinositide-interacting protein 3 [K22991]
* RAB7B (108302068): ras-related protein Rab-7b isoform X1 [K07898]
* RRAS2 (108302246): ras-related protein R-Ras2 isoform X1 [K07830]
* TAX1BP1 (108303090): tax1-binding protein 1 isoform X1 [K21347]
* WDR41 (108303747): WD repeat-containing protein 41 isoform X1 [K23610]
* STX17 (108303868): syntaxin-17 isoform X1 [K08491]
* ATG2B (108304112): autophagy-related protein 2 homolog B isoform X1 [K17906]
* MRAS (108304185): ras-related protein M-Ras [K07831]
* ZFYVE1 (108304501): zinc finger FYVE domain-containing protein 1 isoform X1 [K17603]
* 108304551: ubiquitin-like protein ATG12 [K08336]
* BCL2 (108304605): apoptosis regulator Bcl-2 isoform X2 [K02161]
* 108304629: ubiquitin-large subunit ribosomal protein L40e [K02927]
* IRS1 (108304802): insulin receptor substrate 1 [K16172]
* ATG13 (108304864): autophagy-related protein 13 isoform X1 [K08331]
* AMBRA1 (108304868): activating molecule in BECN1-regulated autophagy protein 1 isoform X1 [K17985]
* 108304926: Ras-related GTP-binding protein A/B [K16185]
* PRKCD (108304989): protein kinase C delta type [K06068; EC 2.7.11.13]
* EPG5 (108305153): ectopic P granules protein 5 homolog isoform X1 [K23883]
* PIK3C3 (108305170): phosphatidylinositol 3-kinase catalytic subunit type 3 [K00914; EC 2.7.1.137]
* OPTN (108305266): optineurin isoform X1 [K19946]
* 108305407: ubiquitin-40S ribosomal protein S27a-like [K02977]
* 108305537: ubiquitin-40S ribosomal protein S27a-like [K02977]
* WDFY3 (108305575): WD repeat and FYVE domain-containing protein 3 [K22262]
* TRAF6 (108305750): TNF receptor-associated factor 6 isoform X1 [K03175; EC 2.3.2.27]
* GABARAPL2 (108305814): gamma-aminobutyric acid receptor-associated protein-like 2 [K08341]
* DEPTOR (108305935): DEP domain-containing mTOR-interacting protein [K20402]
* EIF2AK4 (108306132): eIF-2-alpha kinase GCN2 isoform X1 [K16196; EC 2.7.11.1]
* VPS18 (108306168): vacuolar protein sorting-associated protein 18 homolog [K20181]
* 108306503: ubiquitin-40S ribosomal protein S27a-like [K02977]
* GABARAP (108306609): GABA(A) receptor-associated protein [K08341]
* RB1CC1 (108306695): RB1-inducible coiled-coil protein 1 isoform X1 [K17589]
* 108306798: LOW QUALITY PROTEIN: high mobility group protein B1-like [K10802]
* AKT3 (108306856): RAC-gamma serine/threonine-protein kinase isoform X1 [K04456; EC 2.7.11.1]
* BECN2 (108306883): beclin-2 [K08334]
* MAP1LC3C (108306951): microtubule-associated proteins 1A/1B light chain 3C [K10435]
* PPP2CA (108307144): serine/threonine-protein phosphatase 2A catalytic subunit alpha isoform [K04382; EC 3.1.3.16]
* UVRAG (108307607): UV radiation resistance-associated gene protein isoform X1 [K21249]
* ATG16L2 (108307653): protein Atg16l2 isoform X1 [K20868]
* PRKAA1 (108307684): 5'-AMP-activated protein kinase catalytic subunit alpha-1 isoform X1 [K07198; EC 2.7.11.31]
* STX7 (108307790): syntaxin-7 [K08488]
* WIPI2 (108308095): WD repeat domain phosphoinositide-interacting protein 2 isoform X1 [K17908]
* HIF1A (108308213): hypoxia-inducible factor 1-alpha isoform X1 [K08268]
* BIRC6 (108308820): baculoviral IAP repeat-containing protein 6 [K10586; EC 2.3.2.23]
* 108309036: LOW QUALITY PROTEIN: cAMP-dependent protein kinase catalytic subunit gamma-like [K04345; EC 2.7.11.11]
* ATG9A (108309088): autophagy-related protein 9A isoform X1 [K17907]
* PPP2CB (108309569): serine/threonine-protein phosphatase 2A catalytic subunit beta isoform [K04382; EC 3.1.3.16]
* PTEN (108309821): phosphatidylinositol 3,4,5-trisphosphate 3-phosphatase and dual-specificity protein phosphatase PTEN isoform X2 [K01110; EC 3.1.3.16, 3.1.3.48, 3.1.3.67]
* EIF2AK3 (108310018): eukaryotic translation initiation factor 2-alpha kinase 3 isoform X1 [K08860; EC 2.7.11.1]
* ATG2A (108310270): autophagy-related protein 2 homolog A isoform X1 [K17906]
* BAD (108310302): bcl2-associated agonist of cell death isoform X1 [K02158]
* RPS6KB2 (108310354): ribosomal protein S6 kinase beta-2 [K04688; EC 2.7.11.1]
* HMGB1 (108310419): high mobility group protein B1 [K10802]
* 108310465: GABA(A) receptor-associated protein [K08341]
* ATG16L1 (108310631): autophagy-related protein 16-1 isoform X1 [K17890]
* SUPT20H (108310829): transcription factor SPT20 homolog isoform X11 [K21245]
* GORASP2 (108310961): Golgi reassembly-stacking protein 2 [K26797]
* MAP3K7 (108311469): mitogen-activated protein kinase kinase kinase 7 isoform X1 [K04427; EC 2.7.11.25]
* MTMR4 (108312053): myotubularin-related protein 4 isoform X2 [K18082; EC 3.1.3.48, 3.1.3.64, 3.1.3.95]
* VMP1 (108312073): vacuole membrane protein 1 isoform X1 [K21248]
* RPS6KB1 (108312078): ribosomal protein S6 kinase beta-1 isoform X1 [K04688; EC 2.7.11.1]
* 108312250: high mobility group protein B1-like [K10802]
* CALCOCO2 (108312258): calcium-binding and coiled-coil domain-containing protein 2 isoform X2 [K21348]
* CTSB (108312520): cathepsin B isoform X2 [K01363; EC 3.4.22.1]
* PIK3R3 (108312772): phosphatidylinositol 3-kinase regulatory subunit gamma isoform X1 [K02649]
* RUBCN (108312849): run domain Beclin-1-interacting and cysteine-rich domain-containing protein isoform X1 [K19330]
* ATG4C (108313251): cysteine protease ATG4C isoform X2 [K08342; EC 3.4.22.-]
* RPS27A (108313818): ubiquitin-40S ribosomal protein S27a [K02977]
* PRKACG (108314512): LOW QUALITY PROTEIN: cAMP-dependent protein kinase catalytic subunit gamma [K04345; EC 2.7.11.11]
* 108314621: immunoglobulin-binding protein 1 isoform X1 [K17606]
* MAP1LC3B (108314631): microtubule-associated proteins 1A/1B light chain 3B [K10435]
* ATG5 (108314738): autophagy protein 5 isoform X1 [K08339]
* PRKAA2 (108314880): 5'-AMP-activated protein kinase catalytic subunit alpha-2 [K07198; EC 2.7.11.31]
* CAMKK2 (108315123): calcium/calmodulin-dependent protein kinase kinase 2 isoform X1 [K07359; EC 2.7.11.17]
* VPS33A (108315158): vacuolar protein sorting-associated protein 33A [K20182]
* MAPK10 (108315696): mitogen-activated protein kinase 10 isoform X1 [K04440; EC 2.7.11.24]
* CFLAR (108315748): CASP8 and FADD-like apoptosis regulator isoform X1 [K04724]
* GABARAPL1 (108315802): gamma-aminobutyric acid receptor-associated protein-like 1 [K08341]
* 108315963: ubiquitin-40S ribosomal protein S27a-like [K02977]
* ATG101 (108316111): autophagy-related protein 101 [K19730]
* ATG4A (108316554): cysteine protease ATG4A isoform X1 [K08342; EC 3.4.22.-]
* IRS4 (108316556): insulin receptor substrate 4 [K17446]
* DAPK1 (108316991): death-associated protein kinase 1 [K08803; EC 2.7.11.1]
* CTSL (108316997): procathepsin L isoform X1 [K01365; EC 3.4.22.15]
* ATG3 (108317379): ubiquitin-like-conjugating enzyme ATG3 [K08343]
* TANK (108317391): TRAF family member-associated NF-kappa-B activator isoform X2 [K12650]
* 108317591: proline-rich acidic protein 1 [K21250]
* DDIT4 (108318076): DNA damage-inducible transcript 4 protein [K08270]
* PLEKHM1 (108318322): pleckstrin homology domain-containing family M member 1 isoform X1 [K23282]
* 119468660: translation initiation factor 2 subunit 1 [K03237]

Compounds on the reference map, across all species
GDP; GTP; Phosphatidylethanolamine; 1-Phosphatidyl-D-myo-inositol; 1-Phosphatidyl-1D-myo-inositol 3-phosphate; Phosphatidylinositol-3,4,5-trisphosphate

Related pathways
* MAPK signaling pathway; Protein processing in endoplasmic reticulum; Lysosome biogenesis; mTOR signaling pathway; AMPK signaling pathway; Insulin signaling pathway
